AGORA2 Marinospirillum alkaliphilum DSM 21637: Propanoate metabolism
Organism: Marinospirillum alkaliphilum DSM 21637
9 reactions and 16 genes.
Reactions are grouped by the subsystem they have in other AGORA2 strains.

1. Acetoacetyl Coenzyme A:Acetate Coa-Transferase, EC 6.2.1.16
   Acetoacetate + ATP + CoA -> Acetoacetyl-CoA + AMP + Diphosphate  (cytoplasm)
   Genes: BT114_RS13565 or BT114_RS08785 or BT114_RS08290 or BT114_RS14710 or (unknown gene and (BT114_RS04175 or BT114_RS08290 or BT114_RS05305 or BT114_RS01855))
   Rhea 16120; KEGG R01357; MetaNetX MNXR95136

2. Acetate Coenzyme A Ligase (ADP-Forming), EC 6.2.1.13
   ATP + CoA + Propionate -> ADP + phosphate + Propanoyl-CoA  (cytoplasm)
   Genes: (BT114_RS08255 or BT114_RS04650) and BT114_RS02810
   MetaNetX MNXR95221

3. 2-Methylcitrate Synthase, EC 2.3.3.5
   H2O + Oxaloacetate + Propanoyl-CoA -> 2-methylcitrate(3-) + CoA + H+  (cytoplasm)
   Genes: BT114_RS00525
   Rhea 23783; KEGG R00931; MetaNetX MNXR101417

4. 2-methylcitrate dehydratase, EC 4.2.1.79
   2-methylcitrate(3-) -> (Z)-but-2-ene-1,2,3-tricarboxylate + H2O  (cytoplasm)
   Genes: BT114_RS00530
   MetaNetX MNXR33677

5. 2-Methylisocitrate Dehydratase, EC 4.2.1.99
   (Z)-but-2-ene-1,2,3-tricarboxylate + H2O <-> (2S,3R)-3-hydroxybutane-1,2,3-tricarboxylate  (cytoplasm)
   Genes: BT114_RS11865
   MetaNetX MNXR3548

6. methylisocitrate lyase, EC 4.1.3.30
   (2S,3R)-3-hydroxybutane-1,2,3-tricarboxylate <-> Pyruvate + Succinate  (cytoplasm)
   Genes: BT114_RS00520
   MetaNetX MNXR3442

7. Phosphate acetyltransferase, EC 2.3.1.8
   phosphate + Propanoyl-CoA -> CoA + Propanoyl phosphate  (cytoplasm)
   Genes: BT114_RS13145
   MetaNetX MNXR4501

8. Propionate kinase, EC 2.7.2.1
   ADP + Propanoyl phosphate <-> ATP + Propionate  (cytoplasm)
   Genes: BT114_RS13140
   MetaNetX MNXR4375

9. Acetyl Coenzyme A Synthase (Propionate), EC 6.2.1.17
   ATP + CoA + Propionate -> AMP + Propanoyl-CoA + Diphosphate  (cytoplasm)
   Genes: BT114_RS02810
   MetaNetX MNXR95222

Genes: BT114_RS13565, BT114_RS08785, BT114_RS08290, BT114_RS14710, BT114_RS04175, BT114_RS05305, BT114_RS01855, BT114_RS08255, BT114_RS04650, BT114_RS02810, BT114_RS00530, BT114_RS00520, BT114_RS00525, BT114_RS11865, BT114_RS13140, BT114_RS13145